External stimuli response > pathogen > effector-triggered immunity (ETI) network > immunity suppressor protein (SOBER/TIPSY)
Fragaria vesca, MapMan bin assignment (PLAZA 5.0)

Identifier: 26.9.2.6
Parent bin: External stimuli response > pathogen > effector-triggered immunity (ETI) network

Genes assigned to this bin (1):
- FvH4_3g01110
